Organism: Dioscorea dumetorum
Source: MapMan bin assignment (PLAZA 5.0)

Genes assigned to this bin (2):
- DDU469G0335
- DDU469G0125

MapMan bin: Protein translocation > nucleus > nucleocytoplasmic transport > nuclear pore complex (NPC) > transmembrane ring > nucleoporin (GP210)
Identifier: 23.5.1.1.4.1
Parent bin: Protein translocation > nucleus > nucleocytoplasmic transport > nuclear pore complex (NPC) > transmembrane ring
